Organism: Petunia axillaris
Source: MapMan bin assignment (PLAZA 5.0)

Receptor protein (1):
Peaxi162Scf00081g01812

Transducer (2):
Peaxi162Scf00384g00211, Peaxi162Scf00469g00034

Modulator (8):
Peaxi162Scf00825g00416, Peaxi162Scf00725g00412, Peaxi162Scf01185g00025, Peaxi162Scf00259g00104, Peaxi162Scf00519g00425, Peaxi162Scf00297g00107, Peaxi162Scf00457g00017, Peaxi162Scf00211g00144

Transducer (3):
Peaxi162Scf00445g00073, Peaxi162Scf00045g01323, Peaxi162Scf00592g00449

Transducer (1):
Peaxi162Scf00560g00616

MapMan bin: Phytohormone action > strigolactone > perception and signal transduction
Identifier: 11.9.2
Parent bin: Phytohormone action > strigolactone
Child terms with annotated genes: Phytohormone action > strigolactone > perception and signal transduction > receptor protein (D14) (1); Phytohormone action > strigolactone > perception and signal transduction > signal transducer (MAX2) (2); Phytohormone action > strigolactone > perception and signal transduction > signal modulator (SMXL) (8); Phytohormone action > strigolactone > perception and signal transduction > signal transducer (KUF1) (3); Phytohormone action > strigolactone > perception and signal transduction > signal transducer (DLK2) (1)
